Isopentenyl diphosphate biosynthesis via DXP pathway in Taishania pollutisoli

Class: Isoprenoid biosynthesis. Proteins placed by automatic annotation (unreviewed entries).

Sub-pathway: isopentenyl diphosphate from 1-deoxy-D-xylulose 5-phosphate
Step 1 of 6: 1-deoxy-D-xylulose-5-phosphate reductoisomerase (EC 1.1.1.267). Genes: dxr (H9Y05_05945, A0A8J6P593)
  2-C-methyl-D-erythritol 4-phosphate + NADP(+) = 1-deoxy-D-xylulose 5-phosphate + NADPH + H(+) [RHEA:13717]
Step 2 of 6: 2-C-methyl-D-erythritol 4-phosphate cytidylyltransferase (EC 2.7.7.60). Genes: ispD (H9Y05_12595, A0A8J6P782)
  2-C-methyl-D-erythritol 4-phosphate + CTP + H(+) = 4-CDP-2-C-methyl-D-erythritol + diphosphate [RHEA:13429]
Step 3 of 6: 4-(cytidine 5'-diphospho)-2-C-methyl-D-erythritol kinase (EC 2.7.1.148). Genes: ispE (H9Y05_05285, A0A8J6PDY6)
  4-CDP-2-C-methyl-D-erythritol + ATP = 4-CDP-2-C-methyl-D-erythritol 2-phosphate + ADP + H(+) [RHEA:18437]
Step 4 of 6: 2-C-methyl-D-erythritol 2,4-cyclodiphosphate synthase (EC 4.6.1.12). Genes: ispF (H9Y05_15245, A0A8J6PNA3)
  4-CDP-2-C-methyl-D-erythritol 2-phosphate = 2-C-methyl-D-erythritol 2,4-cyclic diphosphate + CMP [RHEA:23864]
Step 5 of 6: (E)-4-hydroxy-3-methylbut-2-enyl-diphosphate synthase (flavodoxin) (EC 1.17.7.3); (E)-4-hydroxy-3-methylbut-2-enyl-diphosphate synthase (ferredoxin) (EC 1.17.7.1). Genes: ispG (H9Y05_08185, A0A8J6PIW6)
  (2E)-4-hydroxy-3-methylbut-2-enyl diphosphate + oxidized [flavodoxin] + H2O + 2 H(+) = 2-C-methyl-D-erythritol 2,4-cyclic diphosphate + reduced [flavodoxin] [RHEA:43604]
  (2E)-4-hydroxy-3-methylbut-2-enyl diphosphate + 2 oxidized [2Fe-2S]-[ferredoxin] + H2O = 2-C-methyl-D-erythritol 2,4-cyclic diphosphate + 2 reduced [2Fe-2S]-[ferredoxin] + H(+) [RHEA:26119]
